Pathway: Cationic antimicrobial peptide (CAMP) resistance - Brucella suis 1330
KEGG pathway bsi01503
Organism: Brucella suis 1330 (Prokaryotes > Bacteria > Alphaproteobacteria > Brucella)
Projected from a reference pathway through KEGG orthologs, so not all of it need apply to this organism.
Class: Human Diseases > Drug resistance: antimicrobial

## Interactions and regulation (reference wiring, genes placed by orthology)
- Key: -> activation, -| inhibition, => induced expression, =| repressed expression, --- binding, -+- dissociation, ..> indirect effect, -/- lost interaction, ... state change.
- BS1330_I0277 [acrA] group (BS1330_I0277 [acrA], BS1330_I0292 [acrA], BS1330_I1085 [acrA], BS1330_II0332 [acrA]) --- BS1330_I0278 [acrB] group (BS1330_I0278 [acrB], BS1330_I0293 [acrB], BS1330_I1084 [acrB], BS1330_II0331 [acrB])
- the complex of BS1330_I0277 [acrA] group + BS1330_I0278 [acrB] group --- BS1330_I0941 [tolC]
- lpxA -> KDO2-lipid A

## Genes
- BS1330_I1942: hypothetical protein [K03760; EC 2.7.8.43]
- BS1330_I0911: N-acetylmuramoyl-L-alanine amidase [K01448; EC 3.5.1.28]
- BS1330_I0050: putative lipoprotein [K19236]
- BS1330_I0139: putative lipoprotein [K19236]
- BS1330_I0560: hypothetical protein [K19236]
- BS1330_I1132: hypothetical protein [K19236]
- BS1330_II0181: hypothetical protein [K19236]
- BS1330_I0607: serine protease [K04771; EC 3.4.21.107]
- BS1330_I1388: serine protease Do, putative [K04771; EC 3.4.21.107]
- BS1330_I0277: transporter, putative [K03585]
- BS1330_I0292: HlyD family secretion protein [K03585]
- BS1330_I1085: hypothetical protein [K03585]
- BS1330_II0332: HlyD family secretion protein [K03585]
- BS1330_I0278: AcrB/AcrD/AcrF multidrug efflux protein [K18138]
- BS1330_I0293: hydrophobe/amphiphile efflux-1 family protein [K18138]
- BS1330_I1084: AcrB/AcrD/AcrF multidrug efflux protein [K18138]
- BS1330_II0331: hydrophobe/amphiphile efflux-1 family protein [K18138]
- BS1330_I0941: outer membrane efflux family protein [K12340]
- lpxA (BS1330_I1147): UDP-N-acetylglucosamine acyltransferase [K00677; EC 2.3.1.129]
- BS1330_II0580: hypothetical protein [K14205; EC 2.3.2.3]
